Guanine degradation in Celeribacter neptunius

Class: Purine metabolism. Proteins placed by automatic annotation (unreviewed entries).

Sub-pathway: xanthine from guanine
Step 1 of 1: guanine deaminase (EC 3.5.4.3). Genes: SAMN04487991_3777 (A0A1I3WLU1)
  guanine + H2O + H(+) = xanthine + NH4(+) [RHEA:14665]
